Organism: Homo sapiens
Evidence: text mining, prediction, high-throughput screens or automatic expansion of pathway diagrams; not curated as such by hand

Text-mined or predicted regulation:
- TP53 (Cellular tumor antigen p53) regulates transcription of [this gene product] [PAZAR, DoRothEA confidence D; PMID 21394211]
- Transcription factors without a cited paper, each regulates transcription of [this gene product]: CTCF [PAZAR, DoRothEA confidence D]

Target: PLA2G2F
Identifier: Q9BZM2
Protein name: Group IIF secretory phospholipase A2